# Biosynthesis of various plant secondary metabolites - Sulfitobacter dubius
KEGG pathway sdub00999
Organism: Sulfitobacter dubius (Prokaryotes > Bacteria > Alphaproteobacteria > Sulfitobacter)
Projected from a reference pathway through KEGG orthologs, so not all of it need apply to this organism.
Only part of this genome's gene assignments is listed here.
Class: Metabolism > Biosynthesis of other secondary metabolites

## Reactions
  L-Methionine => S-Adenosyl-L-methionine. Orthophosphate + Diphosphate + S-Adenosyl-L-methionine <=> ATP + L-Methionine + H2O (R00177, EC 2.5.1.6). Catalysed by S-adenosylmethionine synthetase: metK (R1T39_15530).
